Neomycin, kanamycin and gentamicin biosynthesis - Egretta garzetta (little egret)
KEGG pathway egz00524
Organism: Egretta garzetta (little egret) (Eukaryotes > Animals > Birds > other Neoaves)
Genes are placed on KEGG's reference pathway by orthology. The organism may not use every step.
Only part of this genome's gene assignments is listed here.
Class: Metabolism > Biosynthesis of other secondary metabolites

## Reactions
D-Glucose => D-Glucose 6-phosphate. ATP + D-Glucose <=> ADP + D-Glucose 6-phosphate (R00299, EC 2.7.1.1, 2.7.1.2). Catalysed by hexokinase: HK1 (104124621), HKDC1 (104124622), HK3 (104128868), HK2 (104130346); glucokinase: GCK (104122939).
